Organism: Capsella rubella
Source: PlantRegMap
Method: promoter scan with the factor's binding motif, no further support

Genes with the motif in their promoter (294):
Carubv10000045m.g, Carubv10000126m.g, Carubv10000163m.g, Carubv10000192m.g, Carubv10000438m.g, Carubv10000636m.g, Carubv10000714m.g, Carubv10000732m.g, Carubv10000880m.g, Carubv10000916m.g, Carubv10001007m.g, Carubv10001126m.g, Carubv10001145m.g, Carubv10001152m.g, Carubv10001240m.g, Carubv10001282m.g, Carubv10001393m.g, Carubv10001473m.g, Carubv10001492m.g, Carubv10001493m.g, Carubv10001627m.g, Carubv10001725m.g, Carubv10001766m.g, Carubv10001910m.g, Carubv10001993m.g,
Carubv10002109m.g, Carubv10002196m.g, Carubv10002199m.g, Carubv10002505m.g, Carubv10002575m.g, Carubv10002670m.g, Carubv10002713m.g, Carubv10002999m.g, Carubv10003238m.g, Carubv10003324m.g, Carubv10003476m.g, Carubv10003507m.g, Carubv10003547m.g, Carubv10003567m.g, Carubv10003575m.g, Carubv10003669m.g, Carubv10003834m.g, Carubv10003915m.g, Carubv10004043m.g, Carubv10004370m.g, Carubv10004375m.g, Carubv10004404m.g, Carubv10004557m.g, Carubv10004589m.g, Carubv10004625m.g,
Carubv10004669m.g, Carubv10004690m.g, Carubv10004893m.g, Carubv10004905m.g, Carubv10004945m.g, Carubv10005000m.g, Carubv10005131m.g, Carubv10005315m.g, Carubv10005334m.g, Carubv10005380m.g, Carubv10005426m.g, Carubv10005499m.g, Carubv10005504m.g, Carubv10005591m.g, Carubv10005662m.g, Carubv10005855m.g, Carubv10005955m.g, Carubv10005971m.g, Carubv10006077m.g, Carubv10006110m.g, Carubv10006287m.g, Carubv10006405m.g, Carubv10006459m.g, Carubv10006513m.g, Carubv10006596m.g,
Carubv10006683m.g, Carubv10006832m.g, Carubv10006940m.g, Carubv10007104m.g, Carubv10007318m.g, Carubv10007322m.g, Carubv10007604m.g, Carubv10007683m.g, Carubv10007689m.g, Carubv10007696m.g, Carubv10007697m.g, Carubv10007788m.g, Carubv10007810m.g, Carubv10007837m.g, Carubv10007854m.g, Carubv10007890m.g, Carubv10008094m.g, Carubv10008357m.g, Carubv10008552m.g, Carubv10008567m.g, Carubv10008627m.g, Carubv10008653m.g, Carubv10008686m.g, Carubv10008731m.g, Carubv10008960m.g,
Carubv10008993m.g, Carubv10009002m.g, Carubv10009011m.g, Carubv10009103m.g, Carubv10009137m.g, Carubv10009139m.g, Carubv10009182m.g, Carubv10009258m.g, Carubv10009291m.g, Carubv10009348m.g, Carubv10009420m.g, Carubv10009492m.g, Carubv10009539m.g, Carubv10009574m.g, Carubv10009594m.g, Carubv10009629m.g, Carubv10009854m.g, Carubv10009897m.g, Carubv10009909m.g, Carubv10009910m.g, Carubv10010067m.g, Carubv10010091m.g, Carubv10010406m.g, Carubv10010467m.g, Carubv10010543m.g,
Carubv10010648m.g, Carubv10010706m.g, Carubv10010712m.g, Carubv10010963m.g, Carubv10010972m.g, Carubv10010974m.g, Carubv10011029m.g, Carubv10011066m.g, Carubv10011078m.g, Carubv10011471m.g, Carubv10011616m.g, Carubv10011652m.g, Carubv10011892m.g, Carubv10011934m.g, Carubv10012072m.g, Carubv10012693m.g, Carubv10012844m.g, Carubv10012877m.g, Carubv10012880m.g, Carubv10013137m.g, Carubv10013372m.g, Carubv10013636m.g, Carubv10013642m.g, Carubv10013725m.g, Carubv10013900m.g,
Carubv10013933m.g, Carubv10013959m.g, Carubv10014109m.g, Carubv10014139m.g, Carubv10014142m.g, Carubv10014345m.g, Carubv10014400m.g, Carubv10014625m.g, Carubv10014638m.g, Carubv10014774m.g, Carubv10015101m.g, Carubv10015138m.g, Carubv10015213m.g, Carubv10015459m.g, Carubv10015520m.g, Carubv10015559m.g, Carubv10015595m.g, Carubv10015666m.g, Carubv10015795m.g, Carubv10015946m.g, Carubv10016137m.g, Carubv10016234m.g, Carubv10016796m.g, Carubv10016826m.g, Carubv10016982m.g,
Carubv10017121m.g, Carubv10017312m.g, Carubv10017325m.g, Carubv10017390m.g, Carubv10017656m.g, Carubv10017686m.g, Carubv10017719m.g, Carubv10017894m.g, Carubv10017923m.g, Carubv10018025m.g, Carubv10018080m.g, Carubv10018124m.g, Carubv10018184m.g, Carubv10018284m.g, Carubv10018384m.g, Carubv10018485m.g, Carubv10018583m.g, Carubv10018658m.g, Carubv10018690m.g, Carubv10018724m.g, Carubv10018819m.g, Carubv10019052m.g, Carubv10019359m.g, Carubv10019492m.g, Carubv10019547m.g,
Carubv10019853m.g, Carubv10019892m.g, Carubv10020078m.g, Carubv10020188m.g, Carubv10020310m.g, Carubv10020439m.g, Carubv10020496m.g, Carubv10020505m.g, Carubv10020518m.g, Carubv10020542m.g, Carubv10020562m.g, Carubv10020567m.g, Carubv10020707m.g, Carubv10020812m.g, Carubv10020856m.g, Carubv10020927m.g, Carubv10020968m.g, Carubv10021007m.g, Carubv10021019m.g, Carubv10021199m.g, Carubv10021379m.g, Carubv10021433m.g, Carubv10021584m.g, Carubv10021751m.g, Carubv10021793m.g,
Carubv10021979m.g, Carubv10022001m.g, Carubv10022117m.g, Carubv10022126m.g, Carubv10022154m.g, Carubv10022257m.g, Carubv10022400m.g, Carubv10022439m.g, Carubv10022511m.g, Carubv10022544m.g, Carubv10022548m.g, Carubv10022621m.g, Carubv10022674m.g, Carubv10022710m.g, Carubv10022752m.g, Carubv10022814m.g, Carubv10022902m.g, Carubv10022910m.g, Carubv10022926m.g, Carubv10023250m.g, Carubv10023344m.g, Carubv10023572m.g, Carubv10023615m.g, Carubv10023648m.g, Carubv10024149m.g,
Carubv10024182m.g, Carubv10024442m.g, Carubv10024464m.g, Carubv10024511m.g, Carubv10024613m.g, Carubv10024644m.g, Carubv10024702m.g, Carubv10024719m.g, Carubv10024730m.g, Carubv10024949m.g, Carubv10025077m.g, Carubv10025100m.g, Carubv10025101m.g, Carubv10025213m.g, Carubv10025231m.g, Carubv10025257m.g, Carubv10025312m.g, Carubv10025319m.g, Carubv10025460m.g, Carubv10025474m.g, Carubv10025503m.g, Carubv10025703m.g, Carubv10025888m.g, Carubv10026414m.g, Carubv10026421m.g,
Carubv10026775m.g, Carubv10026956m.g, Carubv10026957m.g, Carubv10027004m.g, Carubv10027033m.g, Carubv10027046m.g, Carubv10027070m.g, Carubv10027085m.g, Carubv10027124m.g, Carubv10027260m.g, Carubv10027512m.g, Carubv10027742m.g, Carubv10027760m.g, Carubv10027948m.g, Carubv10028094m.g, Carubv10028107m.g, Carubv10028517m.g, Carubv10028567m.g, Carubv10028689m.g

Regulon: Carubv10019974m.g targets
